Adenosylcobalamin biosynthesis in Micromonospora cremea

Class: Cofactor biosynthesis. Proteins placed by automatic annotation (unreviewed entries).

Sub-pathway: cob(II)yrinate a,c-diamide from precorrin-2 (aerobic route)
Step 9 of 10: hydrogenobyrinic acid a,c-diamide synthase (glutamine-hydrolyzing) (EC 6.3.5.9). Genes: cobB (SAMN04489832_1850, A0A1N5VSQ9)
  hydrogenobyrinate + 2 L-glutamine + 2 ATP + 2 H2O = hydrogenobyrinate a,c-diamide + 2 L-glutamate + 2 ADP + 2 phosphate + 2 H(+) [RHEA:12544]

Sub-pathway: cob(II)yrinate a,c-diamide from sirohydrochlorin (anaerobic route)
Step 6 of 10: cobalt-precorrin-5B (C(1))-methyltransferase (EC 2.1.1.195). Genes: cbiD (SAMN04489832_1847, A0A1N5VUM1)
  Co-precorrin-5B + S-adenosyl-L-methionine = Co-precorrin-6A + S-adenosyl-L-homocysteine [RHEA:26285]

Sub-pathway: adenosylcobalamin from cob(II)yrinate a,c-diamide
Step 2 of 7: corrinoid adenosyltransferase (EC 2.5.1.17). Genes: SAMN04489832_3660 (A0A1N5Z5P8)
  2 cob(II)alamin + reduced [electron-transfer flavoprotein] + 2 ATP = 2 adenosylcob(III)alamin + 2 triphosphate + oxidized [electron-transfer flavoprotein] + 3 H(+) [RHEA:28671]
  2 cob(II)yrinate a,c diamide + reduced [electron-transfer flavoprotein] + 2 ATP = 2 adenosylcob(III)yrinate a,c-diamide + 2 triphosphate + oxidized [electron-transfer flavoprotein] + 3 H(+) [RHEA:11528]
Step 5 of 7: adenosylcobinamide-phosphate guanylyltransferase (EC 2.7.7.62); adenosylcobinamide kinase (EC 2.7.1.156). Genes: SAMN04489832_3104 (A0A1N5YP36)
  adenosylcob(III)inamide phosphate + GTP + H(+) = adenosylcob(III)inamide-GDP + diphosphate [RHEA:22712]
  adenosylcob(III)inamide + GTP = adenosylcob(III)inamide phosphate + GDP + H(+) [RHEA:15765]
  adenosylcob(III)inamide + ATP = adenosylcob(III)inamide phosphate + ADP + H(+) [RHEA:15769]
Step 7 of 7: adenosylcobinamide-GDP ribazoletransferase (EC 2.7.8.26). Genes: cobS (SAMN04489832_3105, A0A1N5YP45)
  alpha-ribazole + adenosylcob(III)inamide-GDP = adenosylcob(III)alamin + GMP + H(+) [RHEA:16049]
  alpha-ribazole 5'-phosphate + adenosylcob(III)inamide-GDP = adenosylcob(III)alamin 5'-phosphate + GMP + H(+) [RHEA:23560]

Not placed at a step:
Other members. Genes: SAMN04489832_1842 (A0A1N5VSC8), SAMN04489832_1845 (A0A1N5VSJ7), SAMN04489832_1849 (A0A1N5VSQ1), SAMN04489832_1848 (A0A1N5VT20), SAMN04489832_1846 (A0A1N5VUL1), cobD (SAMN04489832_3544, A0A1N5Z248), cobQ (SAMN04489832_3543, A0A1N5Z2P7)
